Protoporphyrin-IX biosynthesis in Stercorarius parasiticus

Class: Porphyrin-containing compound metabolism. Proteins placed by automatic annotation (unreviewed entries).

Sub-pathway: 5-aminolevulinate from glycine
Step 1 of 1: 5-aminolevulinate synthase (EC 2.3.1.37). Genes: Alas1 (STEPAR_R04746, A0A7K9FHT3)
  succinyl-CoA + glycine + H(+) = 5-aminolevulinate + CO2 + CoA [RHEA:12921]

Sub-pathway: coproporphyrinogen-III from 5-aminolevulinate
Step 1 of 4: porphobilinogen synthase (EC 4.2.1.24). Genes: Alad (STEPAR_R09707, A0A7K9FXB8)
  2 5-aminolevulinate = porphobilinogen + 2 H2O + H(+) [RHEA:24064]
Step 3 of 4: uroporphyrinogen-III synthase (EC 4.2.1.75). Genes: Uros (STEPAR_R00475, A0A7K9F0K2)
  hydroxymethylbilane = uroporphyrinogen III + H2O [RHEA:18965]
Step 4 of 4: uroporphyrinogen decarboxylase (EC 4.1.1.37). Genes: Urod (STEPAR_R01893, A0A7K9FC15)
  uroporphyrinogen III + 4 H(+) = coproporphyrinogen III + 4 CO2 [RHEA:19865]
  uroporphyrinogen I + 4 H(+) = coproporphyrinogen I + 4 CO2 [RHEA:31239]

Sub-pathway: protoporphyrinogen-IX from coproporphyrinogen-III (O2 route)
Step 1 of 1: coproporphyrinogen oxidase (EC 1.3.3.3). Genes: Cpox (STEPAR_R14350, A0A7K9FT84)
  coproporphyrinogen III + O2 + 2 H(+) = protoporphyrinogen IX + 2 CO2 + 2 H2O [RHEA:18257]

Not placed at a step:
Other members. Genes: Hmbs (STEPAR_R11478, A0A7K9FC82)
